GMP biosynthesis in Anopheles darlingi

Class: Purine metabolism. Proteins placed by automatic annotation (unreviewed entries).

Other members. Genes: ADAC000265 (W5JX82)
